Klebsiella pneumoniae NCTC11357

Carbohydrate-active enzymes of this genome, by CAZy family (locus or protein name [GenBank protein]).
Taxonomy ID: 573
Lineage: cellular organisms; Bacteria; Pseudomonadati; Pseudomonadota; Gammaproteobacteria; Enterobacterales; Enterobacteriaceae; Klebsiella; complex; Klebsiella pneumoniae
Glycoside Hydrolases (GH) in 64 proteins; GlycosylTransferases (GT) in 44 proteins; Polysaccharide Lyases (PL) in 1 proteins; Carbohydrate Esterases (CE) in 5 proteins; Carbohydrate-Binding Modules (CBM) in 11 proteins

GH1 (8): NCTC11357_01280 (Bgla_2) [VEB71099.1]; NCTC11357_02140 (BglC) [VEB73430.1]; NCTC11357_01014 (Gmud_2) [VEB70481.1]; NCTC11357_03299 (Bgla_3) [VEB76649.1]; NCTC11357_01031 (Bglh_1) [VEB70522.1]; NCTC11357_00843 (Gmud_1) [VEB70088.1]; NCTC11357_01517 (Bglh_2) [VEB71792.1]; NCTC11357_00745 (Bgla_1) [VEB69846.1]
GH2 (2): NCTC11357_02483 (LacZ) [VEB74185.1]; NCTC11357_02726 (CsxA) (fragment) [VEB74921.1]
GH3 (3): NCTC11357_01525 (BglX) [VEB71819.1]; NCTC11357_01128 (BglB) [VEB70745.1]; NCTC11357_03034 (NagZ) [VEB75843.1]
GH4 (5): NCTC11357_02401 (MalH) [VEB73943.1]; NCTC11357_00087 (PagL) [VEB67631.1]; NCTC11357_00015 (AglB) [VEB67356.1]; NCTC11357_04510 (MelA) [VEB78671.1]; NCTC11357_02812 (ChbF) [VEB75175.1]
GH5+CBM35 (1): NCTC11357_01013 [VEB70478.1]
GH8 (2): NCTC11357_00214 [VEB68099.1]; NCTC11357_00222 (BcsZ) [VEB68120.1]
GH13 (4): NCTC11357_00167 (MalS) [VEB67957.1]; NCTC11357_01684 (AmyS) [VEB72271.1]; NCTC11357_02267 (TreS) [VEB73682.1]; NCTC11357_04372 (Trea_2) [VEB78538.1]
GH18 (1): NCTC11357_02846 (Chia1) [VEB75279.1]
GH23 (5): NCTC11357_04159 (SlT) [VEB78336.1]; NCTC11357_01220 (Mltf_1) [VEB70961.1]; NCTC11357_00677 (Emta_1) [VEB69640.1]; NCTC11357_04567 (Mltf_2) [VEB78726.1]; NCTC11357_01805 (Emta_2) [VEB72762.1]
GH23+CBM50+CBM50 (1): NCTC11357_03929 (MltD) [VEB78084.1]
GH24 (2): NCTC11357_02977 [VEB75673.1]; NCTC11357_02901 [VEB75440.1]
GH28 (1): NCTC11357_01276 (PehA) [VEB71090.1]
GH31 (2): NCTC11357_03294 (Yici_2) [VEB76633.1]; NCTC11357_00085 (Yici_1) [VEB67623.1]
GH32 (2): NCTC11357_00831 (SacA) [VEB70057.1]; NCTC11357_03646 (ScrB) [VEB77363.1]
GH33 (1): NCTC11357_02460 [VEB74119.1]
GH36 (1): NCTC11357_04811 (RafA) [VEB78937.1]
GH37 (2): NCTC11357_00234 (TreF) [VEB68156.1]; NCTC11357_01809 (Trea_1) [VEB72771.1]
GH42 (2): NCTC11357_03724 (BglY) [VEB77514.1]; NCTC11357_04408 (BgaA) [VEB78573.1]
GH43 (1): NCTC11357_04045 [VEB78227.1]
GH43+CBM91 (1): NCTC11357_04300 (XynB) [VEB78469.1]
GH53 (1): NCTC11357_03725 (GanB) [VEB77516.1]
GH77 (1): NCTC11357_00317 (MalQ) [VEB68455.1]
GH78 (1): NCTC11357_02213 [VEB73575.1]
GH102 (1): NCTC11357_00919 (MltA) [VEB70257.1]
GH103 (1): NCTC11357_01051 (MltB) [VEB70570.1]
GH105 (2): NCTC11357_01714 (Yesr_2) [VEB72363.1]; NCTC11357_01274 (Yesr_1) [VEB71086.1]
GH127 (1): NCTC11357_00162 [VEB67937.1]
GH186 (2): NCTC11357_03076 (MdoG) [VEB75975.1]; NCTC11357_02156 (MdoD) [VEB73463.1]
GHnc (2): NCTC11357_00168 [VEB67960.1]; NCTC11357_03043 (YceG) [VEB75867.1]
GT2 (10): NCTC11357_00258 (ArnC) [VEB68228.1]; NCTC11357_00210 (Acsab_1) [VEB68086.1]; NCTC11357_02720 (Acsab_2) [VEB74901.1]; NCTC11357_00126 (HyaD) [VEB67797.1]; NCTC11357_03075 (MdoH) [VEB75971.1]; NCTC11357_00139 [VEB67846.1]; NCTC11357_01612 (WbbL) [VEB72083.1]; NCTC11357_00220 (BcsA) [VEB68115.1]; NCTC11357_00124 [VEB67790.1]; NCTC11357_04501 (PgaC) [VEB78662.1]
GT4 (5): NCTC11357_01592 [VEB72018.1]; NCTC11357_00128 (RfaG) [VEB67804.1]; NCTC11357_01591 (fragment) [VEB72015.1]; NCTC11357_01590 [VEB72012.1]; NCTC11357_00127 [VEB67800.1]
GT5 (1): NCTC11357_00309 (GlgA) [VEB68423.1]
GT9 (5): NCTC11357_00131 [VEB67816.1]; NCTC11357_02876 [VEB75366.1]; NCTC11357_00134 (RfaC) [VEB67830.1]; NCTC11357_00129 (RfaQ) [VEB67810.1]; NCTC11357_00135 (RfaF) [VEB67834.1]
GT19 (1): NCTC11357_03961 (LpxB) [VEB78136.1]
GT20 (1): NCTC11357_01711 (OtsA) [VEB72353.1]
GT26 (1): NCTC11357_04719 (TagA) [VEB78854.1]
GT28 (1): NCTC11357_04065 (MurG) [VEB78246.1]
GT30 (1): NCTC11357_00125 (WaaA) [VEB67793.1]
GT35 (3): NCTC11357_03137 (Malp_3) [VEB76158.1]; NCTC11357_00310 (Malp_1) [VEB68427.1]; NCTC11357_00316 (Malp_2) [VEB68451.1]
GT51 (4): NCTC11357_00336 (MrcA) [VEB68533.1]; NCTC11357_00483 (Pbpd_1) [VEB69096.1]; NCTC11357_03993 (MrcB) [VEB78176.1]; NCTC11357_01253 (Pbpd_2) [VEB71047.1]
GT56 (1): NCTC11357_04721 (WecF) [VEB78856.1]
GT73 (1): NCTC11357_00133 [VEB67825.1]
GT83 (1): NCTC11357_00261 (ArnT) [VEB68241.1]
GT99+GT102+GT103 (1): NCTC11357_01615 [VEB72092.1]
GT119 (2): NCTC11357_04066 (FtsW) [VEB78247.1]; NCTC11357_03480 (MrdB) [VEB77025.1]
GT120 (1): NCTC11357_04720 [VEB78855.1]
GT121 (1): NCTC11357_00132 [VEB67821.1]
GTnc (1): NCTC11357_01598 [VEB72037.1]
PL22 (1): NCTC11357_00826 [VEB70044.1]
CE4 (1): NCTC11357_02318 [VEB73782.1]
CE4+GH153 (1): NCTC11357_04500 (PgaB) [VEB78661.1]
CE8 (1): NCTC11357_03358 (YbhC) [VEB76808.1]
CE9 (1): NCTC11357_03448 (NagA) [VEB76976.1]
CE11 (1): NCTC11357_04059 (LpxC) [VEB78240.1]
CBM34+GH13 (1): NCTC11357_03812 (TvaI) [VEB77850.1]
CBM41+CBM48+GH13 (1): NCTC11357_03996 (PulA) [VEB78179.1]
CBM48+GH13 (2): NCTC11357_00306 (GlgB) [VEB68409.1]; NCTC11357_00307 (GlgX) [VEB68413.1]
CBM50 (3): NCTC11357_00760 (YgeR) [VEB69887.1]; NCTC11357_01732 (LytM) [VEB72422.1]; NCTC11357_00984 (NlpD) [VEB70406.1]